Protein modification > glycosylation > N-linked glycosylation > dolichol-phosphate-linked oligosaccharide precursor assembly > alpha-1,2-mannosyltransferase (ALG9)
Elaeis guineensis, MapMan bin assignment (PLAZA 5.0)

Identifier: 18.1.1.4.8
Parent bin: Protein modification > glycosylation > N-linked glycosylation > dolichol-phosphate-linked oligosaccharide precursor assembly

Genes assigned to this bin (1):
- p5.00_sc00001_p0220
